A KEGG organism pathway
Organism: Pedobacter endophyticus (Prokaryotes > Bacteria > Bacteroidota > Pedobacter)
Projected from a reference pathway through KEGG orthologs, so not all of it need apply to this organism.

[Interactions and regulation (reference wiring, genes placed by orthology)]
  IZT61_16110 [nisR] induces expression of IZT61_15765 [lanB] and IZT61_16110 [nisR].

[Genes]
  IZT61_11470: anthranilate synthase component I family protein [K01657; EC 4.1.3.27]
  IZT61_11465: aminodeoxychorismate/anthranilate synthase component II [K01658; EC 4.1.3.27]
  IZT61_11995: ABC transporter substrate-binding protein [K01999]
  IZT61_15925: long-chain fatty acid--CoA ligase [K01897; EC 6.2.1.3]
  IZT61_00320: long-chain fatty acid--CoA ligase [K01897; EC 6.2.1.3]
  ribD (IZT61_03110): bifunctional diaminohydroxyphosphoribosylaminopyrimidine deaminase/5-amino-6-(5-phosphoribosylamino)uracil reductase RibD [K11752; EC 3.5.4.26, 1.1.1.193]
  IZT61_11125: efflux transporter outer membrane subunit [K18139]
  IZT61_20920: TolC family protein [K18139]
  IZT61_21225: TolC family protein [K18139]
  IZT61_14000: peptidase domain-containing ABC transporter [K20344]
  IZT61_13995: HlyD family efflux transporter periplasmic adaptor subunit [K20345]
  IZT61_08370: ABC transporter substrate-binding protein [K02035]
  IZT61_17295: ABC transporter permease [K02033]
  IZT61_10645: ABC transporter permease [K02034]
  IZT61_03985: ABC transporter ATP-binding protein [K02031]
  yidC (IZT61_03385): membrane protein insertase YidC [K03217]
  secDF (IZT61_20455): protein translocase subunit SecDF [K12257]
  secE (IZT61_19360): preprotein translocase subunit SecE [K03073]
  secG (IZT61_13050): preprotein translocase subunit SecG [K03075]
  secY (IZT61_09175): preprotein translocase subunit SecY [K03076]
  yajC (IZT61_20970): preprotein translocase subunit YajC [K03210]
  IZT61_10400: preprotein translocase subunit SecA [K03070; EC 7.4.2.8]
  ftsY (IZT61_08965): signal recognition particle-docking protein FtsY [K03110]
  ffh (IZT61_13570): signal recognition particle protein [K03106; EC 3.6.5.4]
  IZT61_13165: phospholipase C, phosphocholine-specific [K01114; EC 3.1.4.3]
  IZT61_15035: phospholipase C, phosphocholine-specific [K01114; EC 3.1.4.3]
  IZT61_15765: thiopeptide-type bacteriocin biosynthesis protein [K20483; EC 3.13.2.4]
  IZT61_16110: hypothetical protein [K20488]

This pathway is Quorum sensing - Pedobacter endophyticus.
KEGG pathway pex02024
Class: Cellular Processes > Cellular community - prokaryotes
